Organism: Nitrincola nitratireducens. Proteins placed by automatic annotation (unreviewed entries).

Sub-pathway: ppGpp from GDP
Step 1 of 1: guanosine-3',5'-bis(diphosphate) 3'-diphosphatase (EC 3.1.7.2). Genes: spoT (D791_02550, W9VIS3)
  guanosine 3',5'-bis(diphosphate) + H2O = GDP + diphosphate + H(+) [RHEA:14253]

Pathway: ppGpp biosynthesis (purine metabolism) in Nitrincola nitratireducens.
